Peptidoglycan biosynthesis in Ricinus communis
Subsystem of Path2Models BMID000000141336, a genome-scale metabolic model of Ricinus communis. It holds 1 reaction and 1 gene.
The model assigns no subsystems; reactions are grouped by the KEGG pathway of their KEGG reaction, so a group may be only a fragment of its pathway. Arrows are two-way because the pipeline did not curate directions.

1. UDP-N-acetyl-D-glucosamine:N-acetyl-alpha-D-muramyl(oyl-L-Ala-gamma-D-Glu-L-Lys-D-Ala-D-Ala)-diphosphoundecaprenol 4-beta-N-acetylglucosaminlytransferase, EC 2.4.1.227
   H(+) + undecaprenyldiphosphonato-N-acetyl-(N-acetylglucosaminyl)muramoyl-L-alanyl-gamma-D-glutamyl-L-lysyl-D-alanyl-D-alanine + UDP ⇌ undecaprenyldiphosphonato-N-acetylmuramoyl-L-alanyl-D-gamma-glutamyl-L-lysyl-D-alanyl-D-alanine + UDP-N-acetyl-alpha-D-glucosamine(2-)  (intracellular)
   Genes: LOC8286388 [RCOM_0724200]
   KEGG R05662, R06173